# Protein homeostasis > ubiquitin-proteasome system > ubiquitin-fold protein conjugation > SUMO conjugation (sumoylation) > SUMO E3 ligase activities > E3 ligase (HPY2/NSE2)

Organism: Chenopodium quinoa
Source: MapMan bin assignment (MapMan store resource 546)

Genes assigned to this bin (2):
- aur62019482-ra
- aur62036152-ra

Identifier: 19.2.2.2.4.2
Parent bin: Protein homeostasis > ubiquitin-proteasome system > ubiquitin-fold protein conjugation > SUMO conjugation (sumoylation) > SUMO E3 ligase activities
